Galactose metabolism in Xanthomonas axonopodis Xac29-1
Subsystem of Path2Models BMID000000142062, a genome-scale metabolic model of Xanthomonas axonopodis Xac29-1. It holds 16 reactions and 18 genes.
The model assigns no subsystems; reactions are grouped by the KEGG pathway of their KEGG reaction, so a group may be only a fragment of its pathway. Arrows are two-way because the pipeline did not curate directions.

1. alpha-D-Glucose 1-phosphate 1,6-phosphomutase, EC 5.4.2.10, 5.4.2.2, 5.4.2.5, 5.4.2.6, 5.4.2.8
   alpha-D-glucose 6-phosphate(2-) <=> alpha-D-glucose 1-phosphate(2-)  (intracellular)
   Genes: XAC29_18220 or XAC29_19845

2. UTP:alpha-D-glucose-1-phosphate uridylyltransferase, EC 2.7.7.9
   H(+) + diphosphate(3-) + UDP-D-glucose(2-) <=> H(+) + UTP (3-) + alpha-D-glucose 1-phosphate(2-)  (intracellular)
   Genes: XAC29_11625

3. UTP:D-Tagatose 6-phosphate 1-phosphotransferase, EC 2.7.1.11
   2 H(+) + D-tagatose 1,6-bisphosphate + UDP <=> UTP (3-) + D-tagatofuranose 6-phosphate(2-)  (intracellular)
   Genes: XAC29_17505

4. ATP:D-tagatose-6-phosphate 1-phosphotransferase, EC 2.7.1.11, 2.7.1.144, 2.7.1.145, 2.7.1.56
   H(+) + D-tagatose 1,6-bisphosphate + ADP <=> ATP + D-tagatofuranose 6-phosphate(2-)  (intracellular)
   Genes: XAC29_17505

5. CTP:D-Tagatose 6-phosphate 1-phosphotransferase, EC 2.7.1.11
   2 H(+) + D-tagatose 1,6-bisphosphate + CDP <=> CTP(3-) + D-tagatofuranose 6-phosphate(2-)  (intracellular)
   Genes: XAC29_17505

6. ITP:D-Tagatose 6-phosphate 1-phosphotransferase, EC 2.7.1.11
   2 H(+) + D-tagatose 1,6-bisphosphate + IDP <=> ITP(3-) + D-tagatofuranose 6-phosphate(2-)  (intracellular)
   Genes: XAC29_17505

7. ATP:alpha-D-glucose 6-phosphotransferase, EC 2.7.1.1, 2.7.1.2
   H(+) + alpha-D-glucose 6-phosphate(2-) + ADP <=> ATP + alpha-D-glucose  (intracellular)
   Genes: XAC29_10465 or XAC29_15615 or XAC29_15875

8. alpha-D-Glucose 6-phosphate phosphohydrolase, EC 3.1.3.9
   H2O + alpha-D-glucose 6-phosphate(2-) <=> phosphate + alpha-D-glucose  (intracellular)
   Genes: XAC29_10465 or XAC29_15615 or XAC29_15875

9. 2-dehydro-3-deoxy-D-galactonate-6-phosphate D-glyceraldehyde-3-phosphate-lyase (pyruvate-forming), EC 4.1.2.21
   pyruvate + D-glyceraldehyde 3-phosphate <=> 6-phosphonato-2-dehydro-3-deoxy-D-galactate(3-)  (intracellular)
   Genes: XAC29_08880

10. ATP:2-dehydro-3-deoxy-galactonokinase, EC 2.7.1.58
   H(+) + ADP + 6-phosphonato-2-dehydro-3-deoxy-D-galactate(3-) <=> 2-dehydro-3-deoxy-D-galactonate + ATP  (intracellular)
   Genes: XAC29_08865

11. D-Galactonate hydro-lyase, EC 4.2.1.6
   D-galactonate <=> 2-dehydro-3-deoxy-D-galactonate + H2O  (intracellular)
   Genes: XAC29_08875

12. sucrose glucohydrolase, EC 3.2.1.10, 3.2.1.20, 3.2.1.26, 3.2.1.48
   sucrose + H2O <=> beta-D-fructofuranose + D-glucopyranose  (intracellular)
   Genes: XAC29_13230 or XAC29_13245 or XAC29_16885

13. UDP-glucose 4-epimerase, EC 5.1.3.2
   UDP-D-glucose(2-) <=> UDP-alpha-D-galactose  (intracellular)
   Genes: XAC29_00270 or XAC29_19005

14. D-Galactose:NAD+ 1-oxidoreductase, EC 1.1.1.48
   H(+) + NADH(2-) + D-galactono-1,4-lactone <=> NAD(+) + D-galactopyranose  (intracellular)
   Genes: XAC29_04060

15. D-Galactose:NADP+ 1-oxidoreductase, EC 1.1.1.120, 1.1.1.48
   H(+) + D-galactono-1,4-lactone + NADPH <=> NADP(+) + D-galactopyranose  (intracellular)
   Genes: XAC29_04060

16. Galactan galactohydrolase, EC 3.2.1.23
   H2O + galactan <=> galactan + D-galactopyranose  (intracellular)
   Genes: XAC29_15655 or XAC29_15685

Genes: XAC29_18220, XAC29_19845, XAC29_10465, XAC29_15615, XAC29_15875, XAC29_11625, XAC29_17505, XAC29_08880, XAC29_13230, XAC29_13245, XAC29_16885, XAC29_00270, XAC29_19005, XAC29_08865, XAC29_08875, XAC29_04060, XAC29_15655, XAC29_15685